# Photosynthesis > photophosphorylation > photosystem II > assembly > assembly factor (LTO1)

Organism: Lolium perenne
Source: MapMan bin assignment (PLAZA 5.0)

Genes assigned to this bin (1):
- V3.Lp_chr4_0G27232

Identifier: 1.1.1.3.18
Parent bin: Photosynthesis > photophosphorylation > photosystem II > assembly
